# OMERI02G25780 targets (part 4 of 5)

Organism: Oryza meridionalis
Source: PlantRegMap
Method: promoter scan with the factor's binding motif, no further support

Genes with the motif in their promoter, continued:
OMERI06G17270, OMERI06G17280, OMERI06G17320, OMERI06G17330, OMERI06G17380, OMERI06G17390, OMERI06G17430, OMERI06G17470, OMERI06G17540, OMERI06G17560, OMERI06G17680, OMERI06G17690, OMERI06G17700, OMERI06G17720, OMERI06G17740, OMERI06G17780, OMERI06G17790, OMERI06G17810, OMERI06G17840, OMERI06G17850, OMERI06G17880, OMERI06G17900, OMERI06G17910, OMERI06G17920, OMERI06G17950,
OMERI06G17990, OMERI06G18040, OMERI06G18050, OMERI06G18080, OMERI06G18110, OMERI06G18120, OMERI06G18150, OMERI06G18160, OMERI06G18180, OMERI06G18200, OMERI06G18260, OMERI06G18290, OMERI06G18310, OMERI06G18360, OMERI06G18370, OMERI06G18440, OMERI06G18470, OMERI06G18480, OMERI06G18550, OMERI06G18600, OMERI06G18620, OMERI06G18670, OMERI06G18730, OMERI06G18760, OMERI06G18790,
OMERI06G18850, OMERI06G18940, OMERI06G18960, OMERI06G18970, OMERI06G19000, OMERI06G19010, OMERI06G19020, OMERI06G19040, OMERI06G19050, OMERI06G19060, OMERI06G19080, OMERI06G19110, OMERI06G19140, OMERI06G19160, OMERI06G19230, OMERI06G19240, OMERI06G19250, OMERI06G19270, OMERI06G19280, OMERI06G19290, OMERI06G19340, OMERI06G19360, OMERI06G19390, OMERI06G19450, OMERI06G19470,
OMERI06G19480, OMERI06G19550, OMERI06G19560, OMERI06G19680, OMERI06G19730, OMERI06G19750, OMERI06G19760, OMERI06G19780, OMERI06G19970, OMERI06G20020, OMERI06G20040, OMERI06G20050, OMERI06G20100, OMERI06G20110, OMERI06G20220, OMERI06G20230, OMERI06G20270, OMERI06G20280, OMERI06G20290, OMERI06G20340, OMERI06G20350, OMERI06G20360, OMERI06G20370, OMERI06G20380, OMERI06G20390,
OMERI06G20400, OMERI06G20410, OMERI06G20420, OMERI06G20430, OMERI06G20450, OMERI06G20460, OMERI06G20480, OMERI06G20510, OMERI06G20530, OMERI06G20540, OMERI06G20560, OMERI06G20570, OMERI06G20610, OMERI06G20690, OMERI06G20700, OMERI06G20750, OMERI06G20760, OMERI06G20770, OMERI06G20800, OMERI06G20820, OMERI06G20840, OMERI06G20870, OMERI06G20900, OMERI06G20940, OMERI06G20950,
OMERI06G20970, OMERI06G21040, OMERI06G21160, OMERI06G21200, OMERI06G21210, OMERI06G21270, OMERI06G21300, OMERI06G21310, OMERI06G21350, OMERI06G21390, OMERI06G21410, OMERI06G21470, OMERI06G21480, OMERI06G21490, OMERI06G21500, OMERI06G21580, OMERI06G21590, OMERI06G21610, OMERI06G21630, OMERI06G21650, OMERI06G21700, OMERI06G21760, OMERI06G21770, OMERI06G21800, OMERI06G21810,
OMERI06G21880, OMERI06G21900, OMERI06G21950, OMERI06G21960, OMERI06G21980, OMERI06G22010, OMERI06G22030, OMERI06G22050, OMERI06G22060, OMERI06G22070, OMERI06G22090, OMERI06G22120, OMERI06G22160, OMERI06G22200, OMERI06G22210, OMERI06G22220, OMERI06G22240, OMERI06G22340, OMERI06G22420, OMERI06G22500, OMERI06G22560, OMERI06G22580, OMERI06G22590, OMERI06G22610, OMERI06G22620,
OMERI06G22640, OMERI06G22650, OMERI06G22720, OMERI06G22730, OMERI06G22740, OMERI06G22760, OMERI06G22780, OMERI06G22810, OMERI06G22860, OMERI06G22900, OMERI06G22980, OMERI06G22990, OMERI06G23000, OMERI06G23020, OMERI06G23140, OMERI06G23150, OMERI06G23190, OMERI06G23200, OMERI06G23240, OMERI06G23260, OMERI06G23290, OMERI06G23300, OMERI06G23310, OMERI06G23320, OMERI06G23390,
OMERI06G23400, OMERI06G23430, OMERI06G23480, OMERI06G23490, OMERI06G23500, OMERI06G23510, OMERI06G23540, OMERI06G23560, OMERI06G23570, OMERI06G23590, OMERI06G23600, OMERI06G23620, OMERI06G23630, OMERI06G23650, OMERI06G23700, OMERI06G23760, OMERI06G23780, OMERI06G23790, OMERI06G23860, OMERI06G23880, OMERI06G23920, OMERI06G23940, OMERI06G23970, OMERI06G23980, OMERI06G24000,
OMERI06G24020, OMERI06G24060, OMERI06G24070, OMERI06G24080, OMERI06G24090, OMERI06G24100, OMERI06G24150, OMERI06G24170, OMERI06G24210, OMERI06G24220, OMERI06G24270, OMERI06G24280, OMERI06G24320, OMERI06G24340, OMERI06G24360, OMERI06G24390, OMERI06G24400, OMERI06G24410, OMERI06G24470, OMERI06G24580, OMERI06G24600, OMERI06G24610, OMERI06G24620, OMERI06G24680, OMERI06G24700,
OMERI06G24720, OMERI06G24750, OMERI06G24770, OMERI06G24820, OMERI06G24830, OMERI06G24860, OMERI06G24900, OMERI06G24910, OMERI06G24920, OMERI06G24950, OMERI06G24960, OMERI06G24970, OMERI06G24980, OMERI06G25050, OMERI06G25090, OMERI06G25120, OMERI06G25150, OMERI06G25160, OMERI06G25170, OMERI06G25250, OMERI06G25260, OMERI06G25320, OMERI06G25330, OMERI06G25340, OMERI06G25350,
OMERI06G25360, OMERI06G25380, OMERI06G25400, OMERI06G25410, OMERI06G25420, OMERI06G25430, OMERI06G25450, OMERI06G25480, OMERI06G25490, OMERI06G25520, OMERI06G25530, OMERI06G25600, OMERI06G25620, OMERI06G25630, OMERI06G25650, OMERI06G25680, OMERI06G25700, OMERI06G25710, OMERI06G25750, OMERI06G25770, OMERI06G25780, OMERI06G25840, OMERI06G25870, OMERI06G25900, OMERI06G25910,
OMERI06G25920, OMERI06G25950, OMERI06G25960, OMERI06G25980, OMERI06G25990, OMERI06G26020, OMERI06G26050, OMERI06G26160, OMERI06G26180, OMERI06G26210, OMERI06G26220, OMERI06G26230, OMERI06G26240, OMERI06G26250, OMERI06G26260, OMERI06G26280, OMERI06G26310, OMERI06G26320, OMERI06G26340, OMERI06G26360, OMERI06G26370, OMERI06G26390, OMERI06G26470, OMERI06G26500, OMERI06G26510,
OMERI06G26590, OMERI06G26630, OMERI06G26680, OMERI06G26700, OMERI06G26730, OMERI06G26770, OMERI06G26780, OMERI06G26800, OMERI06G26840, OMERI06G26860, OMERI06G26870, OMERI06G26880, OMERI06G26910, OMERI06G26920, OMERI06G26950, OMERI06G27000, OMERI06G27010, OMERI06G27060, OMERI06G27110, OMERI06G27160, OMERI06G27170, OMERI06G27190, OMERI06G27210, OMERI06G27220, OMERI06G27230,
OMERI06G27280, OMERI06G27310, OMERI06G27380, OMERI06G27420, OMERI06G27450, OMERI06G27470, OMERI06G27490, OMERI06G27510, OMERI06G27520, OMERI06G27570, OMERI06G27580, OMERI06G27630, OMERI06G27710, OMERI06G27720, OMERI06G27730, OMERI06G27740, OMERI06G27750, OMERI06G27780, OMERI06G27790, OMERI06G27800, OMERI06G27870, OMERI06G27920, OMERI06G27940, OMERI06G27950, OMERI06G27960,
OMERI06G27970, OMERI06G28020, OMERI06G28050, OMERI06G28080, OMERI06G28140, OMERI06G28150, OMERI06G28160, OMERI06G28180, OMERI06G28210, OMERI06G28220, OMERI06G28240, OMERI06G28250, OMERI06G28260, OMERI07G00010, OMERI07G00020, OMERI07G00040, OMERI07G00060, OMERI07G00080, OMERI07G00110, OMERI07G00130, OMERI07G00170, OMERI07G00250, OMERI07G00370, OMERI07G00390, OMERI07G00430,
OMERI07G00550, OMERI07G00660, OMERI07G00690, OMERI07G00740, OMERI07G00760, OMERI07G00770, OMERI07G00780, OMERI07G00800, OMERI07G00820, OMERI07G00830, OMERI07G00840, OMERI07G00870, OMERI07G00880, OMERI07G00900, OMERI07G00910, OMERI07G00920, OMERI07G00950, OMERI07G00960, OMERI07G00980, OMERI07G00990, OMERI07G01000, OMERI07G01010, OMERI07G01030, OMERI07G01040, OMERI07G01050,
OMERI07G01060, OMERI07G01070, OMERI07G01100, OMERI07G01120, OMERI07G01130, OMERI07G01160, OMERI07G01230, OMERI07G01240, OMERI07G01330, OMERI07G01340, OMERI07G01350, OMERI07G01360, OMERI07G01370, OMERI07G01380, OMERI07G01390, OMERI07G01420, OMERI07G01430, OMERI07G01450, OMERI07G01460, OMERI07G01480, OMERI07G01500, OMERI07G01510, OMERI07G01520, OMERI07G01540, OMERI07G01550,
OMERI07G01580, OMERI07G01680, OMERI07G01690, OMERI07G01720, OMERI07G01830, OMERI07G01840, OMERI07G01870, OMERI07G01880, OMERI07G01890, OMERI07G01910, OMERI07G01920, OMERI07G01950, OMERI07G01980, OMERI07G01990, OMERI07G02000, OMERI07G02010, OMERI07G02020, OMERI07G02060, OMERI07G02110, OMERI07G02120, OMERI07G02140, OMERI07G02150, OMERI07G02180, OMERI07G02190, OMERI07G02210,
OMERI07G02220, OMERI07G02230, OMERI07G02240, OMERI07G02250, OMERI07G02260, OMERI07G02280, OMERI07G02310, OMERI07G02320, OMERI07G02350, OMERI07G02370, OMERI07G02400, OMERI07G02440, OMERI07G02480, OMERI07G02510, OMERI07G02520, OMERI07G02580, OMERI07G02590, OMERI07G02600, OMERI07G02610, OMERI07G02650, OMERI07G02670, OMERI07G02710, OMERI07G02730, OMERI07G02740, OMERI07G02790,
OMERI07G02800, OMERI07G02870, OMERI07G02910, OMERI07G02920, OMERI07G02960, OMERI07G02980, OMERI07G02990, OMERI07G03010, OMERI07G03030, OMERI07G03060, OMERI07G03070, OMERI07G03100, OMERI07G03110, OMERI07G03150, OMERI07G03160, OMERI07G03190, OMERI07G03200, OMERI07G03210, OMERI07G03290, OMERI07G03340, OMERI07G03350, OMERI07G03420, OMERI07G03440, OMERI07G03450, OMERI07G03470,
OMERI07G03500, OMERI07G03510, OMERI07G03520, OMERI07G03530, OMERI07G03570, OMERI07G03580, OMERI07G03630, OMERI07G03710, OMERI07G03720, OMERI07G03760, OMERI07G03790, OMERI07G03800, OMERI07G03810, OMERI07G03830, OMERI07G03860, OMERI07G03920, OMERI07G03940, OMERI07G03990, OMERI07G04000, OMERI07G04010, OMERI07G04020, OMERI07G04040, OMERI07G04060, OMERI07G04070, OMERI07G04080,
OMERI07G04090, OMERI07G04100, OMERI07G04110, OMERI07G04130, OMERI07G04150, OMERI07G04180, OMERI07G04190, OMERI07G04210, OMERI07G04250, OMERI07G04260, OMERI07G04270, OMERI07G04290, OMERI07G04320, OMERI07G04350, OMERI07G04390, OMERI07G04440, OMERI07G04450, OMERI07G04490, OMERI07G04500, OMERI07G04510, OMERI07G04520, OMERI07G04530, OMERI07G04540, OMERI07G04560, OMERI07G04580,
OMERI07G04590, OMERI07G04630, OMERI07G04670, OMERI07G04680, OMERI07G04700, OMERI07G04710, OMERI07G04720, OMERI07G04730, OMERI07G04790, OMERI07G04840, OMERI07G04850, OMERI07G04860, OMERI07G04870, OMERI07G04890, OMERI07G04900, OMERI07G04910, OMERI07G04920, OMERI07G04950, OMERI07G04960, OMERI07G04980, OMERI07G04990, OMERI07G05010, OMERI07G05020, OMERI07G05030, OMERI07G05060,
OMERI07G05080, OMERI07G05100, OMERI07G05120, OMERI07G05130, OMERI07G05180, OMERI07G05210, OMERI07G05220, OMERI07G05250, OMERI07G05280, OMERI07G05290, OMERI07G05300, OMERI07G05320, OMERI07G05330, OMERI07G05350, OMERI07G05360, OMERI07G05370, OMERI07G05400, OMERI07G05410, OMERI07G05480, OMERI07G05500, OMERI07G05530, OMERI07G05620, OMERI07G05630, OMERI07G05650, OMERI07G05670,
OMERI07G05690, OMERI07G05710, OMERI07G05790, OMERI07G05860, OMERI07G05890, OMERI07G05920, OMERI07G05930, OMERI07G05940, OMERI07G05950, OMERI07G05980, OMERI07G06010, OMERI07G06050, OMERI07G06070, OMERI07G06100, OMERI07G06110, OMERI07G06120, OMERI07G06130, OMERI07G06170, OMERI07G06200, OMERI07G06210, OMERI07G06220, OMERI07G06240, OMERI07G06290, OMERI07G06320, OMERI07G06330,
OMERI07G06340, OMERI07G06360, OMERI07G06380, OMERI07G06390, OMERI07G06440, OMERI07G06450, OMERI07G06540, OMERI07G06550, OMERI07G06560, OMERI07G06630, OMERI07G06650, OMERI07G06670, OMERI07G06680, OMERI07G06690, OMERI07G06700, OMERI07G06720, OMERI07G06740, OMERI07G06750, OMERI07G06760, OMERI07G06770, OMERI07G06780, OMERI07G06790, OMERI07G06800, OMERI07G06830, OMERI07G06860,
OMERI07G06880, OMERI07G06890, OMERI07G06900, OMERI07G06930, OMERI07G06940, OMERI07G06970, OMERI07G07000, OMERI07G07050, OMERI07G07060, OMERI07G07090, OMERI07G07120, OMERI07G07180, OMERI07G07250, OMERI07G07280, OMERI07G07310, OMERI07G07330, OMERI07G07340, OMERI07G07360, OMERI07G07420, OMERI07G07440, OMERI07G07450, OMERI07G07460, OMERI07G07470, OMERI07G07540, OMERI07G07560,
OMERI07G07600, OMERI07G07640, OMERI07G07670, OMERI07G07680, OMERI07G07700, OMERI07G07710, OMERI07G07720, OMERI07G07730, OMERI07G07770, OMERI07G07790, OMERI07G07800, OMERI07G07810, OMERI07G07820, OMERI07G07870, OMERI07G07910, OMERI07G07930, OMERI07G07950, OMERI07G07960, OMERI07G07990, OMERI07G08080, OMERI07G08110, OMERI07G08160, OMERI07G08220, OMERI07G08250, OMERI07G08320,
OMERI07G08330, OMERI07G08340, OMERI07G08350, OMERI07G08360, OMERI07G08410, OMERI07G08420, OMERI07G08430, OMERI07G08530, OMERI07G08590, OMERI07G08610, OMERI07G08620, OMERI07G08720, OMERI07G08730, OMERI07G08750, OMERI07G08770, OMERI07G08780, OMERI07G08790, OMERI07G08810, OMERI07G08860, OMERI07G08870, OMERI07G08890, OMERI07G08900, OMERI07G08950, OMERI07G08970, OMERI07G08980,
OMERI07G08990, OMERI07G09000, OMERI07G09020, OMERI07G09030, OMERI07G09070, OMERI07G09080, OMERI07G09160, OMERI07G09170, OMERI07G09190, OMERI07G09230, OMERI07G09250, OMERI07G09260, OMERI07G09270, OMERI07G09290, OMERI07G09310, OMERI07G09350, OMERI07G09360, OMERI07G09370, OMERI07G09410, OMERI07G09480, OMERI07G09510, OMERI07G09530, OMERI07G09550, OMERI07G09560, OMERI07G09610,
OMERI07G09620, OMERI07G09650, OMERI07G09660, OMERI07G09690, OMERI07G09700, OMERI07G09720, OMERI07G09730, OMERI07G09770, OMERI07G09780, OMERI07G09810, OMERI07G09820, OMERI07G09830, OMERI07G09850, OMERI07G09870, OMERI07G09910, OMERI07G09920, OMERI07G09940, OMERI07G09980, OMERI07G09990, OMERI07G10080, OMERI07G10100, OMERI07G10120, OMERI07G10140, OMERI07G10150, OMERI07G10160,
OMERI07G10180, OMERI07G10190, OMERI07G10260, OMERI07G10270, OMERI07G10330, OMERI07G10350, OMERI07G10370, OMERI07G10380, OMERI07G10390, OMERI07G10400, OMERI07G10480, OMERI07G10490, OMERI07G10510, OMERI07G10570, OMERI07G10580, OMERI07G10620, OMERI07G10630, OMERI07G10640, OMERI07G10650, OMERI07G10660, OMERI07G10690, OMERI07G10750, OMERI07G10760, OMERI07G10830, OMERI07G10870,
OMERI07G10930, OMERI07G10940, OMERI07G10960, OMERI07G10990, OMERI07G11110, OMERI07G11130, OMERI07G11240, OMERI07G11250, OMERI07G11260, OMERI07G11280, OMERI07G11330, OMERI07G11340, OMERI07G11350, OMERI07G11360, OMERI07G11390, OMERI07G11430, OMERI07G11440, OMERI07G11460, OMERI07G11500, OMERI07G11510, OMERI07G11560, OMERI07G11600, OMERI07G11610, OMERI07G11720, OMERI07G11770,
OMERI07G11790, OMERI07G11810, OMERI07G11820, OMERI07G11840, OMERI07G11910, OMERI07G11950, OMERI07G11960, OMERI07G11980, OMERI07G11990, OMERI07G12000, OMERI07G12040, OMERI07G12060, OMERI07G12070, OMERI07G12080, OMERI07G12110, OMERI07G12170, OMERI07G12190, OMERI07G12230, OMERI07G12260, OMERI07G12270, OMERI07G12280, OMERI07G12400, OMERI07G12410, OMERI07G12450, OMERI07G12470,
OMERI07G12530, OMERI07G12540, OMERI07G12600, OMERI07G12660, OMERI07G12730, OMERI07G12760, OMERI07G12770, OMERI07G12780, OMERI07G12800, OMERI07G12830, OMERI07G12840, OMERI07G12850, OMERI07G12870, OMERI07G12920, OMERI07G12960, OMERI07G12980, OMERI07G13000, OMERI07G13090, OMERI07G13110, OMERI07G13120, OMERI07G13130, OMERI07G13180, OMERI07G13200, OMERI07G13210, OMERI07G13230,
OMERI07G13270, OMERI07G13310, OMERI07G13380, OMERI07G13400, OMERI07G13410, OMERI07G13490, OMERI07G13530, OMERI07G13620, OMERI07G13630, OMERI07G13700, OMERI07G13770, OMERI07G13810, OMERI07G13840, OMERI07G13850, OMERI07G13920, OMERI07G13960, OMERI07G13970, OMERI07G14000, OMERI07G14010, OMERI07G14030, OMERI07G14040, OMERI07G14090, OMERI07G14130, OMERI07G14140, OMERI07G14160,
OMERI07G14170, OMERI07G14180, OMERI07G14320, OMERI07G14370, OMERI07G14410, OMERI07G14420, OMERI07G14440, OMERI07G14460, OMERI07G14490, OMERI07G14510, OMERI07G14530, OMERI07G14560, OMERI07G14580, OMERI07G14610, OMERI07G14630, OMERI07G14650, OMERI07G14670, OMERI07G14680, OMERI07G14720, OMERI07G14730, OMERI07G14760, OMERI07G14770, OMERI07G14780, OMERI07G14810, OMERI07G14830,
OMERI07G14860, OMERI07G14870, OMERI07G14900, OMERI07G14910, OMERI07G14950, OMERI07G15070, OMERI07G15080, OMERI07G15090, OMERI07G15100, OMERI07G15110, OMERI07G15120, OMERI07G15160, OMERI07G15170, OMERI07G15180, OMERI07G15190, OMERI07G15210, OMERI07G15240, OMERI07G15260, OMERI07G15290, OMERI07G15310, OMERI07G15330, OMERI07G15350, OMERI07G15380, OMERI07G15410, OMERI07G15450,
OMERI07G15490, OMERI07G15500, OMERI07G15510, OMERI07G15530, OMERI07G15540, OMERI07G15590, OMERI07G15680, OMERI07G15690, OMERI07G15700, OMERI07G15750, OMERI07G15760, OMERI07G15780, OMERI07G15800, OMERI07G15850, OMERI07G15890, OMERI07G15900, OMERI07G15910, OMERI07G15950, OMERI07G16000, OMERI07G16020, OMERI07G16030, OMERI07G16080, OMERI07G16090, OMERI07G16130, OMERI07G16150,
OMERI07G16170, OMERI07G16190, OMERI07G16250, OMERI07G16260, OMERI07G16280, OMERI07G16300, OMERI07G16360, OMERI07G16390, OMERI07G16450, OMERI07G16470, OMERI07G16510, OMERI07G16520, OMERI07G16540, OMERI07G16590, OMERI07G16640, OMERI07G16650, OMERI07G16660, OMERI07G16720, OMERI07G16770, OMERI07G16780, OMERI07G16890, OMERI07G16920, OMERI07G16950, OMERI07G17000, OMERI07G17020,
OMERI07G17030, OMERI07G17040, OMERI07G17070, OMERI07G17080, OMERI07G17090, OMERI07G17110, OMERI07G17170, OMERI07G17180, OMERI07G17200, OMERI07G17230, OMERI07G17240, OMERI07G17250, OMERI07G17260, OMERI07G17280, OMERI07G17290, OMERI07G17300, OMERI07G17320, OMERI07G17340, OMERI07G17360, OMERI07G17410, OMERI07G17440, OMERI07G17480, OMERI07G17510, OMERI07G17520, OMERI07G17530,
OMERI07G17540, OMERI07G17570, OMERI07G17590, OMERI07G17600, OMERI07G17620, OMERI07G17630, OMERI07G17640, OMERI07G17650, OMERI07G17660, OMERI07G17690, OMERI07G17750, OMERI07G17800, OMERI07G17830, OMERI07G17900, OMERI07G17950, OMERI07G17980, OMERI07G17990, OMERI07G18010, OMERI07G18020, OMERI07G18050, OMERI07G18080, OMERI07G18110, OMERI07G18150, OMERI07G18170, OMERI07G18180,
OMERI07G18200, OMERI07G18240, OMERI07G18260, OMERI07G18280, OMERI07G18290, OMERI07G18300, OMERI07G18310, OMERI07G18320, OMERI07G18360, OMERI07G18390, OMERI07G18420, OMERI07G18480, OMERI07G18490, OMERI07G18550, OMERI07G18560, OMERI07G18600, OMERI07G18610, OMERI07G18620, OMERI07G18630, OMERI07G18640, OMERI07G18650, OMERI07G18660, OMERI07G18670, OMERI07G18700, OMERI07G18730,
OMERI07G18750, OMERI07G18760, OMERI07G18800, OMERI07G18810, OMERI07G18830, OMERI07G18870, OMERI07G18880, OMERI07G18890, OMERI07G18900, OMERI07G18940, OMERI07G18960, OMERI07G19080, OMERI07G19100, OMERI07G19110, OMERI07G19140, OMERI07G19160, OMERI07G19170, OMERI07G19180, OMERI07G19190, OMERI07G19210, OMERI07G19220, OMERI07G19230, OMERI07G19240, OMERI07G19250, OMERI07G19290,
OMERI07G19300, OMERI07G19310, OMERI07G19350, OMERI07G19370, OMERI07G19400, OMERI07G19410, OMERI07G19550, OMERI07G19580, OMERI07G19600, OMERI07G19610, OMERI07G19620, OMERI07G19630, OMERI07G19640, OMERI07G19650, OMERI07G19660, OMERI07G19690, OMERI07G19710, OMERI07G19740, OMERI07G19760, OMERI07G19770, OMERI07G19780, OMERI07G19790, OMERI07G19840, OMERI07G19880, OMERI07G19890,
OMERI07G19910, OMERI07G19920, OMERI07G19940, OMERI07G19950, OMERI07G19960, OMERI07G19970, OMERI07G19980, OMERI07G20020, OMERI07G20040, OMERI07G20050, OMERI07G20060, OMERI07G20070, OMERI07G20080, OMERI07G20090, OMERI07G20170, OMERI07G20190, OMERI07G20210, OMERI07G20220, OMERI07G20250, OMERI07G20270, OMERI07G20330, OMERI07G20360, OMERI07G20380, OMERI07G20390, OMERI07G20400,
OMERI07G20410, OMERI07G20420, OMERI07G20440, OMERI07G20460, OMERI07G20470, OMERI07G20490, OMERI07G20560, OMERI07G20570, OMERI07G20580, OMERI07G20590, OMERI07G20600, OMERI07G20620, OMERI07G20650, OMERI07G20660, OMERI07G20690, OMERI07G20700, OMERI07G20720, OMERI07G20730, OMERI07G20740, OMERI07G20790, OMERI07G20800, OMERI07G20830, OMERI07G20890, OMERI07G20940, OMERI07G21050,
OMERI07G21070, OMERI07G21080, OMERI07G21170, OMERI07G21190, OMERI07G21200, OMERI07G21220, OMERI07G21250, OMERI07G21300, OMERI07G21310, OMERI07G21360, OMERI07G21430, OMERI07G21440, OMERI07G21460, OMERI07G21480, OMERI07G21490, OMERI07G21540, OMERI07G21570, OMERI07G21580, OMERI07G21590, OMERI07G21600, OMERI07G21620, OMERI07G21630, OMERI07G21660, OMERI07G21680, OMERI07G21720,
OMERI07G21750, OMERI07G21760, OMERI07G21840, OMERI07G21890, OMERI07G21910, OMERI07G21950, OMERI07G22010, OMERI07G22040, OMERI07G22070, OMERI07G22130, OMERI07G22160, OMERI07G22310, OMERI07G22360, OMERI07G22380, OMERI07G22400, OMERI07G22410, OMERI07G22460, OMERI07G22470, OMERI07G22530, OMERI07G22630, OMERI07G22640, OMERI07G22660, OMERI07G22670, OMERI07G22700, OMERI07G22720,
OMERI07G22770, OMERI07G22820, OMERI07G22860, OMERI07G22890, OMERI07G22900, OMERI07G22910, OMERI07G22930, OMERI07G22980, OMERI07G22990, OMERI07G23030, OMERI07G23080, OMERI07G23140, OMERI07G23150, OMERI07G23190, OMERI07G23280, OMERI07G23340, OMERI07G23350, OMERI07G23380, OMERI07G23390, OMERI07G23430, OMERI07G23440, OMERI07G23460, OMERI07G23470, OMERI07G23480, OMERI07G23490,
OMERI07G23530, OMERI07G23610, OMERI07G23650, OMERI07G23720, OMERI07G23730, OMERI07G23780, OMERI07G23790, OMERI07G23800, OMERI07G23820, OMERI07G23850, OMERI07G23860, OMERI07G23910, OMERI08G00010, OMERI08G00050, OMERI08G00090, OMERI08G00140, OMERI08G00150, OMERI08G00160, OMERI08G00210, OMERI08G00260, OMERI08G00290, OMERI08G00300, OMERI08G00310, OMERI08G00320, OMERI08G00370,
OMERI08G00400, OMERI08G00410, OMERI08G00420, OMERI08G00450, OMERI08G00460, OMERI08G00480, OMERI08G00490, OMERI08G00520, OMERI08G00550, OMERI08G00560, OMERI08G00610, OMERI08G00640, OMERI08G00650, OMERI08G00720, OMERI08G00790, OMERI08G00870, OMERI08G00880, OMERI08G00890, OMERI08G00900, OMERI08G00920, OMERI08G00940, OMERI08G00970, OMERI08G01000, OMERI08G01020, OMERI08G01060,
OMERI08G01120, OMERI08G01180, OMERI08G01190, OMERI08G01200, OMERI08G01240, OMERI08G01250, OMERI08G01260, OMERI08G01270, OMERI08G01330, OMERI08G01350, OMERI08G01400, OMERI08G01410, OMERI08G01480, OMERI08G01490, OMERI08G01510, OMERI08G01520, OMERI08G01540, OMERI08G01580, OMERI08G01590, OMERI08G01670, OMERI08G01690, OMERI08G01710, OMERI08G01830, OMERI08G01840, OMERI08G01850,
OMERI08G01860, OMERI08G01870, OMERI08G01880, OMERI08G01890, OMERI08G01920, OMERI08G01940, OMERI08G01950, OMERI08G01960, OMERI08G02030, OMERI08G02080, OMERI08G02090, OMERI08G02120, OMERI08G02150, OMERI08G02190, OMERI08G02200, OMERI08G02240, OMERI08G02270, OMERI08G02280, OMERI08G02290, OMERI08G02300, OMERI08G02310, OMERI08G02330, OMERI08G02350, OMERI08G02360, OMERI08G02370,
OMERI08G02470, OMERI08G02490, OMERI08G02500, OMERI08G02530, OMERI08G02560, OMERI08G02570, OMERI08G02580, OMERI08G02590, OMERI08G02600, OMERI08G02610, OMERI08G02620, OMERI08G02630, OMERI08G02640, OMERI08G02670, OMERI08G02690, OMERI08G02710, OMERI08G02740, OMERI08G02750, OMERI08G02760, OMERI08G02770, OMERI08G02800, OMERI08G02810, OMERI08G02840, OMERI08G02850, OMERI08G02870,
OMERI08G02920, OMERI08G02930, OMERI08G02940, OMERI08G02970, OMERI08G02990, OMERI08G03110, OMERI08G03120, OMERI08G03150, OMERI08G03170, OMERI08G03180, OMERI08G03260, OMERI08G03290, OMERI08G03320, OMERI08G03340, OMERI08G03390, OMERI08G03430, OMERI08G03520, OMERI08G03560, OMERI08G03570, OMERI08G03610, OMERI08G03630, OMERI08G03670, OMERI08G03760, OMERI08G03800, OMERI08G03810,
OMERI08G03820, OMERI08G03840, OMERI08G03940, OMERI08G03960, OMERI08G03970, OMERI08G03980, OMERI08G04070, OMERI08G04080, OMERI08G04090, OMERI08G04130, OMERI08G04170, OMERI08G04190, OMERI08G04280, OMERI08G04290, OMERI08G04380, OMERI08G04420, OMERI08G04440, OMERI08G04450, OMERI08G04480, OMERI08G04500, OMERI08G04510, OMERI08G04530, OMERI08G04630, OMERI08G04720, OMERI08G04730,
OMERI08G04740, OMERI08G04750, OMERI08G04760, OMERI08G04770, OMERI08G04790, OMERI08G04850, OMERI08G04880, OMERI08G04890, OMERI08G04940, OMERI08G04950, OMERI08G04960, OMERI08G05060, OMERI08G05070, OMERI08G05110, OMERI08G05120, OMERI08G05240, OMERI08G05270, OMERI08G05280, OMERI08G05310, OMERI08G05340, OMERI08G05350, OMERI08G05370, OMERI08G05380, OMERI08G05430, OMERI08G05450,
OMERI08G05490, OMERI08G05520, OMERI08G05530, OMERI08G05580, OMERI08G05600, OMERI08G05630, OMERI08G05670, OMERI08G05700, OMERI08G05710, OMERI08G05720, OMERI08G05770, OMERI08G05800, OMERI08G05810, OMERI08G05860, OMERI08G05880, OMERI08G05930, OMERI08G05950, OMERI08G06000, OMERI08G06010, OMERI08G06060, OMERI08G06090, OMERI08G06180, OMERI08G06190, OMERI08G06440, OMERI08G06460,
OMERI08G06490, OMERI08G06500, OMERI08G06510, OMERI08G06530, OMERI08G06560, OMERI08G06610, OMERI08G06620, OMERI08G06670, OMERI08G06690, OMERI08G06700, OMERI08G06810, OMERI08G06840, OMERI08G06880, OMERI08G06890, OMERI08G06920, OMERI08G06980, OMERI08G07100, OMERI08G07120, OMERI08G07140, OMERI08G07170, OMERI08G07200, OMERI08G07250, OMERI08G07270, OMERI08G07300, OMERI08G07310,
OMERI08G07320, OMERI08G07340, OMERI08G07380, OMERI08G07410, OMERI08G07420, OMERI08G07430, OMERI08G07460, OMERI08G07470, OMERI08G07480, OMERI08G07580, OMERI08G07600, OMERI08G07630, OMERI08G07640, OMERI08G07650, OMERI08G07680, OMERI08G07770, OMERI08G07800, OMERI08G07830, OMERI08G07840, OMERI08G07890, OMERI08G07940, OMERI08G07970, OMERI08G07980, OMERI08G07990, OMERI08G08000,
OMERI08G08070, OMERI08G08110, OMERI08G08130, OMERI08G08150, OMERI08G08170, OMERI08G08210, OMERI08G08220, OMERI08G08230, OMERI08G08280, OMERI08G08320, OMERI08G08330, OMERI08G08370, OMERI08G08410, OMERI08G08480, OMERI08G08530, OMERI08G08550, OMERI08G08620, OMERI08G08670, OMERI08G08710, OMERI08G08740, OMERI08G08820, OMERI08G08870, OMERI08G08890, OMERI08G08910, OMERI08G08920,
OMERI08G08940, OMERI08G08950, OMERI08G08960, OMERI08G08970, OMERI08G09000, OMERI08G09030, OMERI08G09040, OMERI08G09060, OMERI08G09070, OMERI08G09120, OMERI08G09150, OMERI08G09190, OMERI08G09200, OMERI08G09300, OMERI08G09320, OMERI08G09400, OMERI08G09450, OMERI08G09460, OMERI08G09470, OMERI08G09480, OMERI08G09490, OMERI08G09580, OMERI08G09590, OMERI08G09620, OMERI08G09640,
OMERI08G09650, OMERI08G09670, OMERI08G09700, OMERI08G09790, OMERI08G09800, OMERI08G09810, OMERI08G09820, OMERI08G09930, OMERI08G10150, OMERI08G10170, OMERI08G10180, OMERI08G10200, OMERI08G10210, OMERI08G10230, OMERI08G10280, OMERI08G10290, OMERI08G10320, OMERI08G10330, OMERI08G10340, OMERI08G10370, OMERI08G10390, OMERI08G10440, OMERI08G10520, OMERI08G10540, OMERI08G10560,
OMERI08G10590, OMERI08G10600, OMERI08G10690, OMERI08G10740, OMERI08G10800, OMERI08G10810, OMERI08G10830, OMERI08G10840, OMERI08G10880, OMERI08G10890, OMERI08G10910, OMERI08G10930, OMERI08G10940, OMERI08G10970, OMERI08G11090, OMERI08G11120, OMERI08G11140, OMERI08G11190, OMERI08G11200, OMERI08G11210, OMERI08G11230, OMERI08G11240, OMERI08G11300, OMERI08G11360, OMERI08G11380,
OMERI08G11400, OMERI08G11410, OMERI08G11430, OMERI08G11490, OMERI08G11540, OMERI08G11550, OMERI08G11570, OMERI08G11600, OMERI08G11660, OMERI08G11680, OMERI08G11730, OMERI08G11810, OMERI08G11820, OMERI08G11840, OMERI08G11870, OMERI08G11880, OMERI08G11910, OMERI08G11930, OMERI08G11980, OMERI08G11990, OMERI08G12050, OMERI08G12070, OMERI08G12080, OMERI08G12110, OMERI08G12130,
OMERI08G12140, OMERI08G12160, OMERI08G12180, OMERI08G12190, OMERI08G12210, OMERI08G12220, OMERI08G12230, OMERI08G12240, OMERI08G12250, OMERI08G12260, OMERI08G12270, OMERI08G12290, OMERI08G12350, OMERI08G12360, OMERI08G12390, OMERI08G12450, OMERI08G12470, OMERI08G12500, OMERI08G12540, OMERI08G12550, OMERI08G12560, OMERI08G12670, OMERI08G12680, OMERI08G12690, OMERI08G12710,
OMERI08G12720, OMERI08G12850, OMERI08G12860, OMERI08G12900, OMERI08G13010, OMERI08G13020, OMERI08G13030, OMERI08G13050, OMERI08G13080, OMERI08G13120, OMERI08G13130, OMERI08G13150, OMERI08G13170, OMERI08G13200, OMERI08G13220, OMERI08G13280, OMERI08G13290, OMERI08G13300, OMERI08G13310, OMERI08G13350, OMERI08G13390, OMERI08G13400, OMERI08G13410, OMERI08G13440, OMERI08G13480,
OMERI08G13490, OMERI08G13510, OMERI08G13520, OMERI08G13530, OMERI08G13610, OMERI08G13630, OMERI08G13640, OMERI08G13670, OMERI08G13730, OMERI08G13770, OMERI08G13780, OMERI08G13810, OMERI08G13910, OMERI08G13920, OMERI08G13970, OMERI08G13980, OMERI08G14030, OMERI08G14060, OMERI08G14090, OMERI08G14130, OMERI08G14140, OMERI08G14150, OMERI08G14170, OMERI08G14190, OMERI08G14210,
OMERI08G14270, OMERI08G14360, OMERI08G14370, OMERI08G14390, OMERI08G14440, OMERI08G14450, OMERI08G14490, OMERI08G14500, OMERI08G14510, OMERI08G14560, OMERI08G14580, OMERI08G14600, OMERI08G14630, OMERI08G14640, OMERI08G14650, OMERI08G14660, OMERI08G14690, OMERI08G14720, OMERI08G14760, OMERI08G14800, OMERI08G14820, OMERI08G14870, OMERI08G14890, OMERI08G14920, OMERI08G14950,
OMERI08G14980, OMERI08G15010, OMERI08G15040, OMERI08G15050, OMERI08G15070, OMERI08G15090, OMERI08G15120, OMERI08G15150, OMERI08G15160, OMERI08G15200, OMERI08G15230, OMERI08G15260, OMERI08G15280, OMERI08G15300, OMERI08G15360, OMERI08G15370, OMERI08G15460, OMERI08G15490, OMERI08G15530, OMERI08G15540, OMERI08G15620, OMERI08G15640, OMERI08G15650, OMERI08G15660, OMERI08G15670,
OMERI08G15680, OMERI08G15690, OMERI08G15700, OMERI08G15720, OMERI08G15730, OMERI08G15740, OMERI08G15750, OMERI08G15760, OMERI08G15770, OMERI08G15790, OMERI08G15850, OMERI08G15860, OMERI08G15870, OMERI08G15900, OMERI08G15930, OMERI08G15990, OMERI08G16010, OMERI08G16020, OMERI08G16030, OMERI08G16130, OMERI08G16150, OMERI08G16250, OMERI08G16310, OMERI08G16450, OMERI08G16470,
OMERI08G16530, OMERI08G16540, OMERI08G16570, OMERI08G16620, OMERI08G16660, OMERI08G16680, OMERI08G16690, OMERI08G16720, OMERI08G16740, OMERI08G16760, OMERI08G16800, OMERI08G16830, OMERI08G16840, OMERI08G16880, OMERI08G16950, OMERI08G16980, OMERI08G17080, OMERI08G17090, OMERI08G17100, OMERI08G17110, OMERI08G17120, OMERI08G17180, OMERI08G17210, OMERI08G17270, OMERI08G17280,
OMERI08G17310, OMERI08G17350, OMERI08G17370, OMERI08G17380, OMERI08G17390, OMERI08G17510, OMERI08G17540, OMERI08G17550, OMERI08G17590, OMERI08G17600, OMERI08G17670, OMERI08G17680, OMERI08G17690, OMERI08G17700, OMERI08G17720, OMERI08G17760, OMERI08G17780, OMERI08G17790, OMERI08G17800, OMERI08G17810, OMERI08G17820, OMERI08G17940, OMERI08G18080, OMERI08G18100, OMERI08G18110,
OMERI08G18120, OMERI08G18140, OMERI08G18180, OMERI08G18200, OMERI08G18220, OMERI08G18240, OMERI08G18250, OMERI08G18260, OMERI08G18270, OMERI08G18330, OMERI08G18350, OMERI08G18360, OMERI08G18380, OMERI08G18430, OMERI08G18480, OMERI08G18490, OMERI08G18510, OMERI08G18590, OMERI08G18680, OMERI08G18690, OMERI08G18700, OMERI08G18750, OMERI08G18810, OMERI08G18830, OMERI08G18840,
OMERI09G00050, OMERI09G00060, OMERI09G00070, OMERI09G00100, OMERI09G00170, OMERI09G00210, OMERI09G00230, OMERI09G00390, OMERI09G00400, OMERI09G00410, OMERI09G00470, OMERI09G00490, OMERI09G00500, OMERI09G00510, OMERI09G00530, OMERI09G00590, OMERI09G00600, OMERI09G00620, OMERI09G00690, OMERI09G00710, OMERI09G00740, OMERI09G00770, OMERI09G00890, OMERI09G00900, OMERI09G00910,
OMERI09G00920, OMERI09G01010, OMERI09G01060, OMERI09G01200, OMERI09G01230, OMERI09G01240, OMERI09G01300, OMERI09G01310, OMERI09G01320, OMERI09G01330, OMERI09G01390, OMERI09G01430, OMERI09G01440, OMERI09G01500, OMERI09G01550, OMERI09G01640, OMERI09G01650, OMERI09G01660, OMERI09G01680, OMERI09G01690, OMERI09G01700, OMERI09G01790, OMERI09G01810, OMERI09G01890, OMERI09G01910,
OMERI09G01940, OMERI09G01960, OMERI09G01980, OMERI09G02000, OMERI09G02070, OMERI09G02150, OMERI09G02170, OMERI09G02220, OMERI09G02230, OMERI09G02330, OMERI09G02400, OMERI09G02440, OMERI09G02460, OMERI09G02470, OMERI09G02480, OMERI09G02500, OMERI09G02550, OMERI09G02580, OMERI09G02590, OMERI09G02600, OMERI09G02670, OMERI09G02710, OMERI09G02850, OMERI09G02870, OMERI09G02880,
OMERI09G02920, OMERI09G02950, OMERI09G03000, OMERI09G03050, OMERI09G03140, OMERI09G03150, OMERI09G03160, OMERI09G03180, OMERI09G03210, OMERI09G03230, OMERI09G03240, OMERI09G03260, OMERI09G03280, OMERI09G03290, OMERI09G03320, OMERI09G03330, OMERI09G03430, OMERI09G03450, OMERI09G03480, OMERI09G03490, OMERI09G03520, OMERI09G03530, OMERI09G03570, OMERI09G03580, OMERI09G03600,
OMERI09G03620, OMERI09G03650, OMERI09G03660, OMERI09G03690, OMERI09G03720, OMERI09G03730, OMERI09G03750, OMERI09G03850, OMERI09G03930, OMERI09G03940, OMERI09G03950, OMERI09G03960, OMERI09G03970, OMERI09G04000, OMERI09G04060, OMERI09G04110, OMERI09G04120, OMERI09G04130, OMERI09G04230, OMERI09G04250, OMERI09G04270, OMERI09G04340, OMERI09G04360, OMERI09G04410, OMERI09G04420,
OMERI09G04430, OMERI09G04440, OMERI09G04460, OMERI09G04470, OMERI09G04480, OMERI09G04540, OMERI09G04550, OMERI09G04580, OMERI09G04610, OMERI09G04630, OMERI09G04650, OMERI09G04700, OMERI09G04740, OMERI09G04840, OMERI09G04850, OMERI09G04860, OMERI09G04960, OMERI09G05000, OMERI09G05050, OMERI09G05080, OMERI09G05140, OMERI09G05190, OMERI09G05210, OMERI09G05230, OMERI09G05270
